# RNA biosynthesis > transcriptional regulation > Homeobox  transcription factor superfamily > transcription factor (BEL)

Organism: Asparagus officinalis
Source: MapMan bin assignment (PLAZA 5.0)

Genes assigned to this bin (12):
- evm.TU.AsparagusV1_01.2060.V1.1
- evm.TU.AsparagusV1_03.2814.V1.1
- evm.TU.AsparagusV1_04.2475.V1.1
- evm.TU.AsparagusV1_05.2922.V1.1
- evm.TU.AsparagusV1_06.1965.V1.1
- evm.TU.AsparagusV1_07.115.V1.1
- evm.TU.AsparagusV1_07.2504.V1.1
- evm.TU.AsparagusV1_07.2505.V1.1
- evm.TU.AsparagusV1_08.1500.V1.1
- evm.TU.AsparagusV1_08.194.V1.1
- evm.TU.AsparagusV1_09.137.V1.1
- evm.TU.AsparagusV1_Unassigned.1171.V1.1

Identifier: 15.5.3.5
Parent bin: RNA biosynthesis > transcriptional regulation > Homeobox  transcription factor superfamily
